One subsystem of AGORA2 Enterococcus faecium ERR2221310, a genome-scale metabolic model of Enterococcus faecium ERR2221310, version 2.01: 4 reactions and 6 genes.

reaction | equation | compartment | EC | gene rule | PMID
Ferroxidase | 4 Fe2+ + 4 proton + O2 => 4 Fe3+ + 2 Water | cytosol | 1.16.3.1 | ERR2221310.contigs.RAST.CDS.2233 or ERR2221310.contigs.RAST.CDS.2568 | -
GTP diphosphokinase | ATP + GTP => AMP + Guanosine 3-diphosphate 5-triphosphate + proton | cytosol | 2.7.6.5 | (ERR2221310.contigs.RAST.CDS.2267 or ERR2221310.contigs.RAST.CDS.2268) or ERR2221310.contigs.RAST.CDS.545 | -
Riboflavin Kinase | ATP + Riboflavin => ADP + FMN + proton | cytosol | 2.7.1.26 | ERR2221310.contigs.RAST.CDS.1244 and ERR2221310.contigs.RAST.CDS.1244 | -
FMN Adenylyltransferase | ATP + FMN + proton => Flavin adenine dinucleotide oxidized + Diphosphate | cytosol | 2.7.7.2 | ERR2221310.contigs.RAST.CDS.1244 and ERR2221310.contigs.RAST.CDS.1244 | -

Subsystem: Vitamin B2 metabolism